# Mitophagy - animal - Bombus impatiens (common eastern bumble bee)
KEGG pathway bim04137
Organism: Bombus impatiens (common eastern bumble bee) (Eukaryotes > Animals > Insects > Hymenoptera)
Derived from the reference map by orthology, which does not show that the pathway is active here.
Class: Cellular Processes > Transport and catabolism

Interactions and regulation (reference wiring, genes placed by orthology)
* 100743716 [AMFR] activates the complex of RpL40 group (RpL40, RpS27A, 112211990 [RP-S27Ae], Ubi-p63E) + Marf group (Marf, Miro, Tom70, 100741059 [FKBP8]) by ubiquitination.
* Smurf activates the complex of RpL40 group + Marf group by ubiquitination.
* 100746068 [MARCH5] activates the complex of RpL40 group + Marf group by ubiquitination.
* 100745912 [AMBRA1] activates Pink1 and HUWE1.
* Pink1 activates 100741571 [BCL2L1] by phosphorylation.
* 100741571 [BCL2L1] inhibits 100749717 [PGAM5]/105680891 [PGAM5].
* 100749717 [PGAM5]/105680891 [PGAM5] inhibits 100749794 [FUNDC1] by dephosphorylation.
* 100749794 [FUNDC1] binds Atg8a/100747154 [MAP1LC].
* HUWE1 activates the complex of RpL40 group + Marf group by ubiquitination.
* The complex of Pink1 + Tom40/105680282 [TOM40] + Tom70 + Tom20 + Tom7 activates 100748470 [SIAH1], ari-1 and Atg6.
* The complex of Pink1 + Tom40/105680282 [TOM40] + Tom70 + Tom20 + Tom7 activates park by phosphorylation.
* ari-1 activates the complex of RpL40 group + Marf group by ubiquitination.
* 100748470 [SIAH1] activates the complex of RpL40 group + Marf group by ubiquitination.
* park activates the complex of RpL40 group + Marf group by ubiquitination.
* park inhibits Marf.
* Marf binds Opa1.
* Mul1 activates the complex of RpL40 group + Marf group by ubiquitination.
* IKKepsilon activates ref(2)P by phosphorylation.
* ref(2)P binds Atg8a/100747154 [MAP1LC].
* 100742709 [USP8] activates park.
* Usp30 inhibits Marf group.
* Marf group binds ref(2)P.
* CkIIalpha/CkIIbeta inhibits 100749794 [FUNDC1] by phosphorylation.
* Src64B inhibits 100749794 [FUNDC1] by phosphorylation.
* BNIP3 binds Atg8a/100747154 [MAP1LC].
* PEK activates eIF2alpha by phosphorylation.
* eIF2alpha activates crc.
* crc induces expression of park.
* Ras85D/Ras64B/100748982 [MRAS] indirectly activates sima.
* sima induces expression of BNIP3.
* bsk activates Jra by phosphorylation.
* 100741059 [FKBP8] binds Atg8a/100747154 [MAP1LC].
* Mul1 binds Atg8a/100747154 [MAP1LC].
* 100745969 [SAM50] binds Atg8a/100747154 [MAP1LC].
* Phb2 binds Atg8a/100747154 [MAP1LC].
* 100741408 [MTX]/100741715 [MTX] binds Atg8a/100747154 [MAP1LC].
* Rabex-5 activates Rab5.
* The complex of Mon1 + Ccz1 activates Rab7.
* park indirectly activates Mitf.
* Fis1 activates Tbc1d15-17.
* Tbc1d15-17 activates Rab7.

Genes
* 100745912: activating molecule in BECN1-regulated autophagy protein 1 isoform X1 [K17985]
* Pink1 (100745293): serine/threonine-protein kinase PINK1, mitochondrial [K05688; EC 2.7.11.1]
* Tom7 (100744380): mitochondrial import receptor subunit TOM7 homolog [K17771]
* Tom40 (100740837): mitochondrial import receptor subunit TOM40 homolog 1 [K11518]
* 105680282: mitochondrial import receptor subunit TOM40 homolog 1-like [K11518]
* Tom20 (100743583): mitochondrial import receptor subunit TOM20 homolog [K17770]
* Tom70 (100742366): mitochondrial import receptor subunit TOM70 [K17768]
* park (100747344): E3 ubiquitin-protein ligase parkin [K04556; EC 2.3.2.31]
* 100746068: E3 ubiquitin-protein ligase MARCH5 [K10660; EC 2.3.2.27]
* Smurf (100740810): E3 ubiquitin-protein ligase SMURF1 isoform X1 [K04678; EC 2.3.2.26]
* 100743716: E3 ubiquitin-protein ligase AMFR [K10636; EC 2.3.2.36]
* Mul1 (100748117): mitochondrial E3 ubiquitin protein ligase 1 [K15688; EC 2.3.2.27]
* HUWE1 (100742055): E3 ubiquitin-protein ligase HUWE1 isoform X1 [K10592; EC 2.3.2.26]
* 100748470: E3 ubiquitin-protein ligase SIAH1 [K04506; EC 2.3.2.27]
* ari-1 (100746368): potential E3 ubiquitin-protein ligase ariadne-1 [K11968; EC 2.3.2.31]
* Marf (100746892): transmembrane GTPase Marf isoform X2 [K06030; EC 3.6.5.-]
* Miro (100745336): mitochondrial Rho GTPase isoform X4 [K07870; EC 3.6.5.-]
* RpL40 (100745002): ubiquitin-60S ribosomal protein L40 [K02927]
* RpS27A (100741641): ubiquitin-40S ribosomal protein S27a [K02977]
* 112211990: ubiquitin [K02977]
* Ubi-p63E (100747610): LOW QUALITY PROTEIN: polyubiquitin-A [K08770]
* ref(2)P (100745195): sequestosome-1 isoform X1 [K14381]
* IKKepsilon (100748635): inhibitor of nuclear factor kappa-B kinase subunit epsilon [K05410; EC 2.7.11.10]
* Atg8a (100747870): gamma-aminobutyric acid receptor-associated protein [K08341]
* 100747154: microtubule-associated proteins 1A/1B light chain 3A [K10435]
* Atg6 (100740794): beclin-1-like protein isoform X1 [K08334]
* 100742709: ubiquitin carboxyl-terminal hydrolase 8 isoform X1 [K11839; EC 3.4.19.12]
* Usp30 (100743228): ubiquitin carboxyl-terminal hydrolase 30 homolog [K11851; EC 3.4.19.12]
* 100741571: uncharacterized protein LOC100741571 [K04570]
* 100749717: serine/threonine-protein phosphatase PGAM5, mitochondrial [K15637; EC 3.1.3.16]
* 105680891: serine/threonine-protein phosphatase PGAM5, mitochondrial-like isoform X1 [K15637; EC 3.1.3.16]
* CkIIalpha (100745536): casein kinase II subunit alpha isoform X1 [K03097; EC 2.7.11.1]
* CkIIbeta (100750200): casein kinase II subunit beta isoform X3 [K03115]
* Src64B (100750118): tyrosine-protein kinase Src64B isoform X2 [K05704; EC 2.7.10.2]
* 100749794: FUN14 domain-containing protein 2 isoform X1 [K17986]
* BNIP3 (100743692): BCL2/adenovirus E1B 19 kDa protein-interacting protein 3 [K15464]
* 100741059: peptidyl-prolyl cis-trans isomerase FKBP8 [K09574; EC 5.2.1.8]
* 100745969: sorting and assembly machinery component 50 homolog B [K07277]
* Phb2 (100742845): prohibitin-2 isoform X2 [K17081]
* 100741408: metaxin-1 isoform X1 [K17776]
* 100741715: metaxin-2 [K17776]
* PEK (100740513): eukaryotic translation initiation factor 2-alpha kinase isoform X1 [K08860; EC 2.7.11.1]
* eIF2alpha (100745825): eukaryotic translation initiation factor 2 subunit 1 [K03237]
* crc (100743669): activating transcription factor of chaperone isoform X1 [K04374]
* bsk (100740816): stress-activated protein kinase JNK isoform X1 [K04440; EC 2.7.11.24]
* Jra (100750048): transcription factor AP-1 [K04448]
* Ras85D (100748827): ras-like protein 1 [K07827]
* 100748982: ras-related protein M-Ras-like [K07831]
* Ras64B (100744944): ras-like protein 2 isoform X1 [K07830]
* sima (100746032): protein similar isoform X2 [K08268]
* foxo (100745007): forkhead box protein O isoform X1 [K09408]
* Mitf (100748167): microphthalmia-associated transcription factor isoform X4 [K09455]
* Rabex-5 (100748503): rab5 GDP/GTP exchange factor [K20131]
* Rab5 (100748953): ras-related protein Rab-5C [K07888]
* Mon1 (100742472): vacuolar fusion protein MON1 homolog A [K20195]
* Ccz1 (100741475): vacuolar fusion protein CCZ1 homolog [K27045]
* Rab7 (100744120): ras-related protein Rab-7a [K07897; EC 3.6.5.2]
* Tbc1d15-17 (100745604): TBC1 domain family member 15 isoform X2 [K20168]
* Fis1 (100746777): mitochondrial fission 1 protein [K17969]
* Atg9 (100745297): autophagy-related protein 9A [K17907]
* Opa1 (100745096): dynamin-like 120 kDa protein, mitochondrial isoform X2 [K17079; EC 3.6.5.5]
* TER94 (100741602): transitional endoplasmic reticulum ATPase TER94 [K13525]
